Peptidoglycan biosynthesis in Weeksella virosa DSM 16922

Class: Cell wall biogenesis. Proteins placed by automatic annotation (unreviewed entries).

Member: D-alanine--D-alanine ligase (EC 6.3.2.4). Genes: ddl (Weevi_0509, F0NZ99)
  2 D-alanine + ATP = D-alanyl-D-alanine + ADP + phosphate + H(+) [RHEA:11224]
Member: UDP-N-acetylmuramate dehydrogenase (EC 1.3.1.98). Genes: murB (Weevi_1693, F0NZW2)
  UDP-N-acetyl-alpha-D-muramate + NADP(+) = UDP-N-acetyl-3-O-(1-carboxyvinyl)-alpha-D-glucosamine + NADPH + H(+) [RHEA:12248]
Member: glutamate racemase (EC 5.1.1.3). Genes: murI (Weevi_2066, F0P1U3)
  L-glutamate = D-glutamate [RHEA:12813]
Member: UDP-N-acetylmuramoyl-L-alanine--D-glutamate ligase (EC 6.3.2.9). Genes: murD (Weevi_0686, F0P054)
  UDP-N-acetyl-alpha-D-muramoyl-L-alanine + D-glutamate + ATP = UDP-N-acetyl-alpha-D-muramoyl-L-alanyl-D-glutamate + ADP + phosphate + H(+) [RHEA:16429]
Member: UDP-N-acetylglucosamine 1-carboxyvinyltransferase (EC 2.5.1.7). Genes: murA (Weevi_0200, F0NXE8)
  phosphoenolpyruvate + UDP-N-acetyl-alpha-D-glucosamine = UDP-N-acetyl-3-O-(1-carboxyvinyl)-alpha-D-glucosamine + phosphate [RHEA:18681]
Member: UDP-N-acetylmuramate--L-alanine ligase (EC 6.3.2.8). Genes: murC (Weevi_0683, F0P051)
  UDP-N-acetyl-alpha-D-muramate + L-alanine + ATP = UDP-N-acetyl-alpha-D-muramoyl-L-alanine + ADP + phosphate + H(+) [RHEA:23372]
Member: UDP-N-acetylmuramoyl-L-alanyl-D-glutamate--2,6-diaminopimelate ligase (EC 6.3.2.13). Genes: murE (Weevi_0688, F0P056)
  UDP-N-acetyl-alpha-D-muramoyl-L-alanyl-D-glutamate + meso-2,6-diaminopimelate + ATP = UDP-N-acetyl-alpha-D-muramoyl-L-alanyl-gamma-D-glutamyl-meso-2,6-diaminopimelate + ADP + phosphate + H(+) [RHEA:23676]
Member: peptidoglycan glycosyltransferase (EC 2.4.99.28). Genes: mtgA (Weevi_1525, F0NZ08)
  [GlcNAc-(1->4)-Mur2Ac(oyl-L-Ala-gamma-D-Glu-L-Lys-D-Ala-D-Ala)](n)-di-trans,octa-cis-undecaprenyl diphosphate + beta-D-GlcNAc-(1->4)-Mur2Ac(oyl-L-Ala-gamma-D-Glu-L-Lys-D-Ala-D-Ala)-di-trans,octa-cis-undecaprenyl diphosphate = [GlcNAc-(1->4)-Mur2Ac(oyl-L-Ala-gamma-D-Glu-L-Lys-D-Ala-D-Ala)](n+1)-di-trans,octa-cis-undecaprenyl diphosphate + di-trans,octa-cis-undecaprenyl diphosphate + H(+) [RHEA:23708]
Member: UDP-N-acetylmuramoyl-tripeptide--D-alanyl-D-alanine ligase (EC 6.3.2.10). Genes: murF (Weevi_0212, F0NXM7)
  D-alanyl-D-alanine + UDP-N-acetyl-alpha-D-muramoyl-L-alanyl-gamma-D-glutamyl-meso-2,6-diaminopimelate + ATP = UDP-N-acetyl-alpha-D-muramoyl-L-alanyl-gamma-D-glutamyl-meso-2,6-diaminopimeloyl-D-alanyl-D-alanine + ADP + phosphate + H(+) [RHEA:28374]
Member: phospho-N-acetylmuramoyl-pentapeptide-transferase (EC 2.7.8.13). Genes: mraY (Weevi_0687, F0P055)
  UDP-N-acetyl-alpha-D-muramoyl-L-alanyl-gamma-D-glutamyl-meso-2,6-diaminopimeloyl-D-alanyl-D-alanine + di-trans,octa-cis-undecaprenyl phosphate = di-trans,octa-cis-undecaprenyl diphospho-N-acetyl-alpha-D-muramoyl-L-alanyl-D-glutamyl-meso-2,6-diaminopimeloyl-D-alanyl-D-alanine + UMP [RHEA:28386]
Member: undecaprenyldiphospho-muramoylpentapeptide beta-N-acetylglucosaminyltransferase (EC 2.4.1.227). Genes: murG (Weevi_0684, F0P052)
  di-trans,octa-cis-undecaprenyl diphospho-N-acetyl-alpha-D-muramoyl-L-alanyl-D-glutamyl-meso-2,6-diaminopimeloyl-D-alanyl-D-alanine + UDP-N-acetyl-alpha-D-glucosamine = di-trans,octa-cis-undecaprenyl diphospho-[N-acetyl-alpha-D-glucosaminyl-(1->4)]-N-acetyl-alpha-D-muramoyl-L-alanyl-D-glutamyl-meso-2,6-diaminopimeloyl-D-alanyl-D-alanine + UDP + H(+) [RHEA:31227]
